Pathway: Carbon fixation in photosynthetic organisms - Peredibacter starrii
KEGG pathway psti00710
Organism: Peredibacter starrii (Prokaryotes > Bacteria > Bdellovibrionota > Peredibacter)
Derived from the reference map by orthology, which does not show that the pathway is active here.
Class: Metabolism > Energy metabolism

## CAM (Crassulacean acid metabolism), dark (module M00168, complete in this genome)
1) Phosphoenolpyruvate + CO2 => Oxaloacetate. Orthophosphate + Oxaloacetate <=> H2O + Phosphoenolpyruvate + CO2 (R00345, EC 4.1.1.31). Catalysed by phosphoenolpyruvate carboxylase: SOO65_01650.
2) Oxaloacetate => (S)-Malate. (S)-Malate + NAD+ <=> Oxaloacetate + NADH + H+ (R00342, EC 1.1.1.37). Catalysed by malate dehydrogenase: SOO65_06500.

## CAM (Crassulacean acid metabolism), light (module M00169, complete in this genome)
1) (S)-Malate <=> Pyruvate + CO2. (S)-Malate + NADP+ <=> Pyruvate + CO2 + NADPH + H+ (R00216, EC 1.1.1.40). Catalysed by malate dehydrogenase (oxaloacetate-decarboxylating)(NADP+): SOO65_18910.
2) Pyruvate => Phosphoenolpyruvate. ATP + Pyruvate + Orthophosphate <=> AMP + Phosphoenolpyruvate + Diphosphate (R00206, EC 2.7.9.1). Catalysed by pyruvate, orthophosphate dikinase: ppdK (SOO65_19810).

## Reductive pentose phosphate cycle (Calvin cycle) (module M00165, partly present)
1) CO2 + D-Ribulose 1,5-bisphosphate => 3-Phospho-D-glycerate. Reaction R00024. No gene is listed for this step.
2) 3-Phospho-D-glycerate => 3-Phospho-D-glyceroyl phosphate. ATP + 3-Phospho-D-glycerate <=> ADP + 3-Phospho-D-glyceroyl phosphate (R01512, EC 2.7.2.3). Catalysed by phosphoglycerate kinase: SOO65_19510.
3) 3-Phospho-D-glyceroyl phosphate => D-Glyceraldehyde 3-phosphate. D-Glyceraldehyde 3-phosphate + Orthophosphate + NAD+ <=> 3-Phospho-D-glyceroyl phosphate + NADH + H+ (R01061, EC 1.2.1.12). Catalysed by glyceraldehyde 3-phosphate dehydrogenase (phosphorylating): gap (SOO65_19505).
4) D-Glyceraldehyde 3-phosphate <=> Glycerone phosphate (R01015, EC 5.3.1.1). Catalysed by triosephosphate isomerase (TIM): tpiA (SOO65_19515).
5) D-Glyceraldehyde 3-phosphate + Glycerone phosphate => D-Fructose 1,6-bisphosphate. D-Fructose 1,6-bisphosphate <=> Glycerone phosphate + D-Glyceraldehyde 3-phosphate (R01068, EC 4.1.2.13). Catalysed by fructose-bisphosphate aldolase, class II: fbaA (SOO65_13395).
6) D-Fructose 1,6-bisphosphate => D-Fructose 6-phosphate. Reaction R00762. No gene is listed for this step.
7) D-Fructose 6-phosphate + D-Glyceraldehyde 3-phosphate <=> D-Erythrose 4-phosphate + D-Xylulose 5-phosphate (R01067, EC 2.2.1.1). Catalysed by transketolase: SOO65_11270.
8) D-Erythrose 4-phosphate + Glycerone phosphate => Sedoheptulose 1,7-bisphosphate. Sedoheptulose 1,7-bisphosphate <=> Glycerone phosphate + D-Erythrose 4-phosphate (R01829, EC 4.1.2.13). Catalysed by fructose-bisphosphate aldolase, class II: fbaA.
9) From the product of step 7: D-Erythrose 4-phosphate + D-Fructose 6-phosphate => Sedoheptulose 7-phosphate + D-Glyceraldehyde 3-phosphate. Sedoheptulose 7-phosphate + D-Glyceraldehyde 3-phosphate <=> D-Erythrose 4-phosphate + D-Fructose 6-phosphate (R08575, EC 2.2.1.2). Catalysed by transaldolase: fsa (SOO65_11860).
10) From the product of step 8: Sedoheptulose 1,7-bisphosphate => Sedoheptulose 7-phosphate. Reaction R01845. No gene is listed for this step.
11) Sedoheptulose 7-phosphate + D-Glyceraldehyde 3-phosphate <=> D-Ribose 5-phosphate + D-Xylulose 5-phosphate (R01641, EC 2.2.1.1). Catalysed by transketolase: SOO65_11270.
12) D-Ribose 5-phosphate <=> D-Ribulose 5-phosphate (R01056, EC 5.3.1.6). Catalysed by ribose 5-phosphate isomerase B: rpiB (SOO65_04250).
13) From the product of step 11: D-Xylulose 5-phosphate => D-Ribulose 5-phosphate. D-Ribulose 5-phosphate <=> D-Xylulose 5-phosphate (R01529, EC 5.1.3.1). Catalysed by ribulose-phosphate 3-epimerase: rpe (SOO65_01245).
14) D-Ribulose 5-phosphate => D-Ribulose 1,5-bisphosphate. Reaction R01523. No gene is listed for this step.

## Further reactions
* Oxaloacetate => Phosphoenolpyruvate. ATP + Oxaloacetate <=> ADP + Phosphoenolpyruvate + CO2 (R00341, EC 4.1.1.49). Catalysed by phosphoenolpyruvate carboxykinase (ATP): SOO65_08065.

## Modules complete in this genome
* CAM (Crassulacean acid metabolism), dark (M00168)
* CAM (Crassulacean acid metabolism), light (M00169)
